Amino acid metabolism > aspartate group amino acid biosynthesis > aspartate-derived amino acids > methionine
Zea mays, MapMan bin assignment (MapMan store resource 537)

Identifier: 4.2.2.6
Parent bin: Amino acid metabolism > aspartate group amino acid biosynthesis > aspartate-derived amino acids
Child terms with annotated genes: Amino acid metabolism > aspartate group amino acid biosynthesis > aspartate-derived amino acids > methionine > transsulfuration pathway (5); Amino acid metabolism > aspartate group amino acid biosynthesis > aspartate-derived amino acids > methionine > L-homocysteine S-methyltransferase activities (3); Amino acid metabolism > aspartate group amino acid biosynthesis > aspartate-derived amino acids > methionine > S-methylmethionine cycle (8); Amino acid metabolism > aspartate group amino acid biosynthesis > aspartate-derived amino acids > methionine > salvage pathway (15)

Amino acid metabolism > aspartate group amino acid biosynthesis > aspartate-derived amino acids > methionine > transsulfuration pathway (5):
LOC100191523, LOC100281708, LOC103645417, LOC541650, Zm00001d033030

Amino acid metabolism > aspartate group amino acid biosynthesis > aspartate-derived amino acids > methionine > L-homocysteine S-methyltransferase activities (3):
LOC100286153 LOC541714 LOC541942

Amino acid metabolism > aspartate group amino acid biosynthesis > aspartate-derived amino acids > methionine > S-methylmethionine cycle (8):
Zm00001d001836, Zm00001d020581, LOC541876, Zm00001d049837, HMT-3, MMT1, LOC541874, LOC541873

Amino acid metabolism > aspartate group amino acid biosynthesis > aspartate-derived amino acids > methionine > salvage pathway (15):
IDI2, LOC100193148, LOC100194257, LOC100216585, LOC100282341, LOC100283015, LOC100285340, LOC100286299, LOC103628375, LOC103642691, LOC103643555, LOC103652087, Zm00001d004756, Zm00001d013671, Zm00001d019074
